A KEGG organism pathway
Organism: Yersinia canariae (Prokaryotes > Bacteria > Enterobacteria > Yersinia)
Projected from a reference pathway through KEGG orthologs, so not all of it need apply to this organism.
Only part of this genome's gene assignments is listed here.

Reactions
- Enzyme N6-(dihydrolipoyl)lysine => Enzyme N6-(lipoyl)lysine. Enzyme N6-(dihydrolipoyl)lysine + NAD+ <=> Enzyme N6-(lipoyl)lysine + NADH + H+ (R07618, EC 1.8.1.4). Catalysed by dihydrolipoyl dehydrogenase: F0T03_00645, lpdA (F0T03_04095).
- (R)-Methylmalonyl-CoA <=> Succinyl-CoA (R00833, EC 5.4.99.2). Catalysed by methylmalonyl-CoA mutase: scpA (F0T03_09940).
- (S)-2-Methylbutanoyl-CoA => 2-Methylbut-2-enoyl-CoA. (S)-2-Methylbutanoyl-CoA + Acceptor <=> 2-Methylbut-2-enoyl-CoA + Reduced acceptor (R03172, EC 1.3.8.1). Catalysed by butyryl-CoA dehydrogenase: F0T03_01625.
- 2-Methylbut-2-enoyl-CoA => (2S,3S)-3-Hydroxy-2-methylbutanoyl-CoA. (2S,3S)-3-Hydroxy-2-methylbutanoyl-CoA <=> 2-Methylbut-2-enoyl-CoA + H2O (R04204, EC 4.2.1.17). Catalysed by 3-hydroxyacyl-CoA dehydrogenase / enoyl-CoA hydratase / 3-hydroxybutyryl-CoA epimerase: fadJ (F0T03_07340); 3-hydroxyacyl-CoA dehydrogenase / enoyl-CoA hydratase / 3-hydroxybutyryl-CoA epimerase / enoyl-CoA isomerase: fadB (F0T03_01365).
- (2S,3S)-3-Hydroxy-2-methylbutanoyl-CoA <=> 2-Methylacetoacetyl-CoA. (2S,3S)-3-Hydroxy-2-methylbutanoyl-CoA + NAD+ <=> 2-Methylacetoacetyl-CoA + NADH + H+ (R04203, EC 1.1.1.35). Catalysed by 3-hydroxyacyl-CoA dehydrogenase / enoyl-CoA hydratase / 3-hydroxybutyryl-CoA epimerase: fadJ; 3-hydroxyacyl-CoA dehydrogenase / enoyl-CoA hydratase / 3-hydroxybutyryl-CoA epimerase / enoyl-CoA isomerase: fadB.
- 2-Methylacetoacetyl-CoA => Propanoyl-CoA + Acetyl-CoA. Propanoyl-CoA + Acetyl-CoA <=> CoA + 2-Methylacetoacetyl-CoA (R00927, EC 2.3.1.16). Catalysed by acetyl-CoA acyltransferase: fadA (F0T03_01360), fadI (F0T03_07335).
- Acetyl-CoA <=> Acetoacetyl-CoA. 2 Acetyl-CoA <=> CoA + Acetoacetyl-CoA (R00238, EC 2.3.1.16, 2.3.1.9). Catalysed by acetyl-CoA C-acetyltransferase: F0T03_19975; acetyl-CoA acyltransferase: fadA, fadI.
- 2-Methylpropanoyl-CoA => 2-Methylprop-2-enoyl-CoA. 2-Methylpropanoyl-CoA + Acceptor <=> 2-Methylprop-2-enoyl-CoA + Reduced acceptor (R02661, EC 1.3.8.1). Catalysed by butyryl-CoA dehydrogenase: F0T03_01625.
- 2-Methylprop-2-enoyl-CoA => (S)-3-Hydroxyisobutyryl-CoA. 2-Methylprop-2-enoyl-CoA + H2O <=> (S)-3-Hydroxyisobutyryl-CoA (R04224, EC 4.2.1.17). Catalysed by 3-hydroxyacyl-CoA dehydrogenase / enoyl-CoA hydratase / 3-hydroxybutyryl-CoA epimerase: fadJ; 3-hydroxyacyl-CoA dehydrogenase / enoyl-CoA hydratase / 3-hydroxybutyryl-CoA epimerase / enoyl-CoA isomerase: fadB.
- 3-Methylcrotonyl-CoA <=> 3-Hydroxyisovaleryl-CoA. 3-Hydroxyisovaleryl-CoA <=> 3-Methylcrotonyl-CoA + H2O (R04137, EC 4.2.1.17). Catalysed by 3-hydroxyacyl-CoA dehydrogenase / enoyl-CoA hydratase / 3-hydroxybutyryl-CoA epimerase: fadJ; 3-hydroxyacyl-CoA dehydrogenase / enoyl-CoA hydratase / 3-hydroxybutyryl-CoA epimerase / enoyl-CoA isomerase: fadB.

The pathway described above: Valine, leucine and isoleucine degradation - Yersinia canariae
KEGG pathway yca00280
Class: Metabolism > Amino acid metabolism
